Pathway: Two-component system - Nanchangia anserum
KEGG pathway wik02020
Organism: Nanchangia anserum (Prokaryotes > Bacteria > Actinomycetota > Nanchangia)
Genes are placed on KEGG's reference pathway by orthology. The organism may not use every step.
Class: Environmental Information Processing > Signal transduction

Two-component signal transduction systems enable bacteria to sense, respond, and adapt to changes in their environment or in their intracellular state. Each two-component system consists of a sensor protein-histidine kinase (HK) and a response regulator (RR). In the prototypical two-component pathway, the sensor HK phosphorylates its own conserved His residue in response to a signal(s) in the environment. Subsequently, the phosphoryl group of HK is transferred onto a specific Asp residue on the RR. The activated RR can then effect changes in cellular physiology, often by regulating gene expression. Two-component pathways thus often enable cells to sense and respond to stimuli by inducing changes in transcription.

## Interactions and regulation (reference wiring, genes placed by orthology)
Key: -> activation, -| inhibition, => induced expression, =| repressed expression, --- binding, -+- dissociation, ..> indirect effect, -/- lost interaction, ... state change.
Orthophosphate is linked to H8R18_07010 [senX3] (relation type not given)
H8R18_07010 [senX3] -> H8R18_07020 [regX3] (phosphorylation)
H8R18_07020 [regX3] => pstS; H8R18_07010 [senX3]
Copper is linked to H8R18_07015 [cusS] (relation type not given)
H8R18_00440 [desK] -> H8R18_00435 [desR] (phosphorylation)
CO is linked to H8R18_03240 [devS] (relation type not given)
H8R18_03240 [devS] -> H8R18_03235 [devR] (phosphorylation)
Nitric oxide is linked to H8R18_03240 [devS] (relation type not given)
H8R18_01885 [mtrB] -> H8R18_01880 [mtrA] (phosphorylation)

## Genes
H8R18_04770: response regulator [K07657]
H8R18_07010: hypothetical protein [K07768; EC 2.7.13.3]
H8R18_07020: response regulator transcription factor [K07776]
pstS (H8R18_07040): phosphate ABC transporter substrate-binding protein PstS [K02040]
H8R18_07015: hypothetical protein [K07644; EC 2.7.13.3]
H8R18_07385: trypsin-like peptidase domain-containing protein [K08372; EC 3.4.21.-]
H8R18_01885: HAMP domain-containing histidine kinase [K07654; EC 2.7.13.3]
H8R18_01880: response regulator transcription factor [K07670]
H8R18_07485: lactate dehydrogenase [K18347; EC 1.1.1.-]
H8R18_08245: NAD-dependent malic enzyme [K00027; EC 1.1.1.38]
narH (H8R18_05795): nitrate reductase subunit beta [K00371; EC 1.7.5.1, 1.7.99.-]
narJ (H8R18_05790): nitrate reductase molybdenum cofactor assembly chaperone [K00373]
H8R18_00440: hypothetical protein [K07778; EC 2.7.13.3]
H8R18_00435: response regulator transcription factor [K07693]
H8R18_03240: GAF domain-containing protein [K07682; EC 2.7.13.3]
H8R18_03235: response regulator transcription factor [K07695]
H8R18_03410: hypothetical protein [K02651]
H8R18_03395: CpaF family protein [K02283; EC 7.4.2.8]
H8R18_03400: type II secretion system F family protein [K12510]
H8R18_08630: type II secretion system F family protein [K12510]
H8R18_03405: type II secretion system F family protein [K12511]
H8R18_03675: glutamine synthetase [K01915; EC 6.3.1.2]
glnA (H8R18_03955): type I glutamate--ammonia ligase [K01915; EC 6.3.1.2]
H8R18_08455: Crp/Fnr family transcriptional regulator [K10914]
H8R18_03260: cytochrome ubiquinol oxidase subunit I [K00425; EC 7.1.1.7]
cydB (H8R18_03255): cytochrome d ubiquinol oxidase subunit II [K00426; EC 7.1.1.7]
H8R18_07445: low molecular weight phosphotyrosine protein phosphatase [K25307; EC 3.1.3.48]
wecB (H8R18_01680): UDP-N-acetylglucosamine 2-epimerase (non-hydrolyzing) [K01791; EC 5.1.3.14]
